Transport, extracellular in Facklamia ignava CCUG 37419
Subsystem of EMBL GEMs Facklamia ignava CCUG 37419, a genome-scale metabolic model of Facklamia ignava CCUG 37419. It holds 26 reactions and 6 genes.
The model file names no subsystems; reactions are grouped by the subsystem or pathway that their identifiers have in BiGG, VMH, KEGG or MetaCyc, so a group may be only a fragment of its pathway.

1. Acetaldehyde reversible transport (ACALDt)
   Acetaldehyde [extracellular space] ⇌ Acetaldehyde [cytosol]
   Genes: none (spontaneous)

2. L alanine reversible transport via proton symport (ALAt2r)
   L-Alanine [extracellular space] + H+ [extracellular space] ⇌ L-Alanine [cytosol] + H+ [cytosol]
   Genes: WP_006701088.1 or WP_006701093.1

3. Alanine-Sodium symporter (ALAt4)
   L-Alanine [extracellular space] + Sodium [extracellular space] → L-Alanine [cytosol] + Sodium [cytosol]
   Genes: WP_006701088.1

4. D arabinose reversible transport (ARAB_Dt)
   D Arabinose [extracellular space] ⇌ D Arabinose [cytosol]

5. Butyrate transport via proton symport, reversible (BUTt2r)
   Butyrate (n-C4:0) [extracellular space] + H+ [extracellular space] ⇌ Butyrate (n-C4:0) [cytosol] + H+ [cytosol]

6. Benzoate transport (diffusion) (BZt)
   Benzoate [extracellular space] ⇌ Benzoate [cytosol]
   Genes: none (spontaneous)

7. CO2 transporter via diffusion (CO2t)
   CO2 [extracellular space] ⇌ CO2 [cytosol]
   Genes: none (spontaneous)

8. Deoxyadenosine transport in via proton symport (DADNt2)
   Deoxyadenosine [extracellular space] + H+ [extracellular space] → Deoxyadenosine [cytosol] + H+ [cytosol]

9. Deoxyribose transport via ABC system (DRIBabc)
   ATP [cytosol] + H2O [cytosol] + Deoxyribose [extracellular space] → ADP [cytosol] + H+ [cytosol] + Phosphate [cytosol] + Deoxyribose [cytosol]

10. Glycolate transport via proton symport, reversible (GLYCLTt2r)
   Glycolate [extracellular space] + H+ [extracellular space] ⇌ Glycolate [cytosol] + H+ [cytosol]

11. Glycine reversible transport via proton symport (GLYt2r)
   Glycine [extracellular space] + H+ [extracellular space] ⇌ Glycine [cytosol] + H+ [cytosol]
   Genes: WP_006701088.1

12. Guanine reversible transport via proton symport (GUAt2r)
   Guanine [extracellular space] + H+ [extracellular space] → Guanine [cytosol] + H+ [cytosol]
   Genes: WP_006700944.1

13. H2O transport via diffusion (H2Ot)
   H2O [extracellular space] ⇌ H2O [cytosol]
   Genes: none (spontaneous)

14. H2St
   Hydrogen sulfide [extracellular space] ⇌ Hydrogen sulfide [cytosol]
   Genes: none (spontaneous)

15. Hypoxanthine reversible transport via proton symport (HXANt2r)
   H+ [extracellular space] + Hypoxanthine [extracellular space] → H+ [cytosol] + Hypoxanthine [cytosol]
   Genes: WP_006700944.1

16. Potassium reversible transport  via proton symport (Kt2r)
   H+ [extracellular space] + Potassium [extracellular space] → H+ [cytosol] + Potassium [cytosol]
   Genes: WP_006700738.1 or WP_006701469.1

17. LYStiDF (LYSt5r)
   L-Lysine [extracellular space] ⇌ L-Lysine [cytosol]

18. Nicotinic acid transport (NACt)
   Nicotinate [extracellular space] → Nicotinate [cytosol]

19. Sodium proton antiporter (H:NA is 1.5) (NAt3_15)
   2 Sodium [cytosol] + 3 H+ [extracellular space] → 3 H+ [cytosol] + 2 Sodium [extracellular space]
   Genes: WP_006701979.1

20. Ammonia reversible transport (NH4t)
   Ammonium [extracellular space] ⇌ Ammonium [cytosol]
   Genes: none (spontaneous)

21. Nmntp (NMNTP)
   H+ [extracellular space] + NMN [extracellular space] → H+ [cytosol] + NMN [cytosol]

22. O2 transport  diffusion (O2t)
   O2 [extracellular space] ⇌ O2 [cytosol]
   Genes: none (spontaneous)

23. Pantothenate reversible transport via proton symport (PNTOt2)
   H+ [extracellular space] + (R)-Pantothenate [extracellular space] ⇌ H+ [cytosol] + (R)-Pantothenate [cytosol]

24. Pyruvate transport in via proton symport (PYRt2)
   H+ [extracellular space] + Pyruvate [extracellular space] ⇌ H+ [cytosol] + Pyruvate [cytosol]

25. Spermidine transport out via proton antiport (SPMDt3)
   Spermidine [cytosol] + H+ [extracellular space] → H+ [cytosol] + Spermidine [extracellular space]

26. Succinate transport via proton symport (SUCCt2r)
   H+ [extracellular space] + Succinate [extracellular space] ⇌ H+ [cytosol] + Succinate [cytosol]

Genes: WP_006701088.1, WP_006701093.1, WP_006700944.1, WP_006700738.1, WP_006701469.1, WP_006701979.1